A KEGG organism pathway
Organism: Xanthomonas perforans (Prokaryotes > Bacteria > other Gammaproteobacteria > Xanthomonas)
Projected from a reference pathway through KEGG orthologs, so not all of it need apply to this organism.

Reaction sequence 1 (genes listed for only part of it)
Step 1: L-Tryptophan => L-Formylkynurenine. L-Tryptophan + Oxygen <=> L-Formylkynurenine (R00678, EC 1.13.11.11). Catalysed by tryptophan 2,3-dioxygenase: BJD13_10110, BJD13_14635.
Step 2: L-Formylkynurenine => L-Kynurenine. Reaction R01959. No gene is listed for this step.
Step 3: L-Kynurenine => 3-Hydroxy-L-kynurenine. L-Kynurenine + Oxygen + NADPH + H+ <=> 3-Hydroxy-L-kynurenine + NADP+ + H2O (R01960, EC 1.14.13.9). Catalysed by kynurenine 3-monooxygenase: BJD13_08595.
Step 4: 3-Hydroxy-L-kynurenine => 3-Hydroxyanthranilate. 3-Hydroxy-L-kynurenine + H2O <=> 3-Hydroxyanthranilate + L-Alanine (R02668, EC 3.7.1.3). Catalysed by kynureninase: BJD13_08590.
Step 5: 3-Hydroxyanthranilate => 2-Amino-3-carboxymuconate semialdehyde. 3-Hydroxyanthranilate + Oxygen <=> 2-Amino-3-carboxymuconate semialdehyde (R02665, EC 1.13.11.6). Catalysed by 3-hydroxyanthranilate 3,4-dioxygenase: BJD13_08580.
Step 6: 2-Amino-3-carboxymuconate semialdehyde => 2-Aminomuconate semialdehyde. Reaction R04323. No gene is listed for this step.
Step 7: 2-Aminomuconate semialdehyde => 2-Aminomuconate. Reaction R03889. No gene is listed for this step.

Further reactions
- 3-Hydroxyanthranilate => Cinnavalininate. 2 3-Hydroxyanthranilate + 4 Oxygen <=> Cinnavalininate + 2 Superoxide + 2 Hydrogen peroxide + 2 H+ (R02670, EC 1.11.1.21, 1.11.1.6). Catalysed by catalase: BJD13_18900, BJD13_19120, BJD13_10630; catalase-peroxidase: BJD13_10130.
- Indole-3-acetaldehyde => Indole-3-acetate. Indole-3-acetaldehyde + NAD+ + H2O <=> Indole-3-acetate + NADH + H+ (R02678, EC 1.2.1.3). Catalysed by aldehyde dehydrogenase (NAD+): BJD13_17750, BJD13_12385.
- (Indol-3-yl)acetamide => Indole-3-acetate. (Indol-3-yl)acetamide + H2O <=> Indole-3-acetate + Ammonia (R03096, EC 3.5.1.4). Catalysed by amidase: BJD13_11760.
- L-Formylkynurenine => Formylanthranilate. L-Formylkynurenine + H2O <=> Formylanthranilate + L-Alanine (R03936, EC 3.7.1.3). Catalysed by kynureninase: BJD13_08590.
- L-Kynurenine => Anthranilate. L-Kynurenine + H2O <=> Anthranilate + L-Alanine (R00987, EC 3.7.1.3). Catalysed by kynureninase: BJD13_08590.
- 3-Hydroxykynurenamine => 4,8-Dihydroxyquinoline. 3-Hydroxykynurenamine + Oxygen <=> 4,8-Dihydroxyquinoline + Ammonia + Hydrogen peroxide (R04907, EC 1.4.3.4). Catalysed by monoamine oxidase: BJD13_22025.
- 2-Oxoadipate => Glutaryl-CoA. 2-Oxoadipate + CoA + NAD+ <=> Glutaryl-CoA + CO2 + NADH + H+ (R01933, EC 1.2.1.-). Catalysed by dihydrolipoyl dehydrogenase: BJD13_08965, BJD13_20865; 2-oxoglutarate dehydrogenase E2 component (dihydrolipoamide succinyltransferase): BJD13_08960.
- Glutaryl-CoA => Crotonoyl-CoA. Glutaryl-CoA + Electron-transferring flavoprotein <=> Crotonoyl-CoA + Reduced electron-transferring flavoprotein + CO2 (R02488, EC 1.3.8.6). Catalysed by glutaryl-CoA dehydrogenase: BJD13_09195.
- Crotonoyl-CoA => (S)-3-Hydroxybutanoyl-CoA. (S)-3-Hydroxybutanoyl-CoA <=> Crotonoyl-CoA + H2O (R03026, EC 4.2.1.17). Catalysed by 3-hydroxyacyl-CoA dehydrogenase / enoyl-CoA hydratase / 3-hydroxybutyryl-CoA epimerase: BJD13_10020.
- (S)-3-Hydroxybutanoyl-CoA => Acetoacetyl-CoA. (S)-3-Hydroxybutanoyl-CoA + NAD+ <=> Acetoacetyl-CoA + NADH + H+ (R01975, EC 1.1.1.35). Catalysed by 3-hydroxyacyl-CoA dehydrogenase / enoyl-CoA hydratase / 3-hydroxybutyryl-CoA epimerase: BJD13_10020.
- Acetoacetyl-CoA => Acetyl-CoA. 2 Acetyl-CoA <=> CoA + Acetoacetyl-CoA (R00238, EC 2.3.1.9). Catalysed by acetyl-CoA C-acetyltransferase: BJD13_09855, BJD13_15990.
- 5-Hydroxykynurenamine => 4,6-Dihydroxyquinoline. 5-Hydroxykynurenamine + H2O + Oxygen <=> 4,6-Dihydroxyquinoline + Ammonia + Hydrogen peroxide + H2O (R04908, EC 1.4.3.4). Catalysed by monoamine oxidase: BJD13_22025.
- Serotonin => 5-Hydroxyindoleacetaldehyde. Serotonin + H2O + Oxygen <=> 5-Hydroxyindoleacetaldehyde + Ammonia + Hydrogen peroxide (R02908, EC 1.4.3.4). Catalysed by monoamine oxidase: BJD13_22025.
- 5-Hydroxyindoleacetaldehyde => 5-Hydroxyindoleacetate. 5-Hydroxyindoleacetaldehyde + NAD+ + H2O <=> 5-Hydroxyindoleacetate + H+ + NADH (R04903, EC 1.2.1.3). Catalysed by aldehyde dehydrogenase (NAD+): BJD13_17750, BJD13_12385.
- Tryptamine => Indole-3-acetaldehyde. Tryptamine + H2O + Oxygen <=> Indole-3-acetaldehyde + Ammonia + Hydrogen peroxide (R02173, EC 1.4.3.4). Catalysed by monoamine oxidase: BJD13_22025.

The pathway described above: Tryptophan metabolism - Xanthomonas perforans
KEGG pathway xpe00380
Class: Metabolism > Amino acid metabolism
